7-cyano-7-deazaguanine biosynthesis in Acinetobacter celticus

Class: Purine metabolism. Proteins placed by automatic annotation (unreviewed entries).

Member: 6-carboxytetrahydropterin synthase (EC 4.1.2.50). Genes: BBP83_10010 (A0A1C3CW06)
  7,8-dihydroneopterin 3'-triphosphate + H2O = 6-carboxy-5,6,7,8-tetrahydropterin + triphosphate + acetaldehyde + 2 H(+) [RHEA:27966]
Member: 7-carboxy-7-deazaguanine synthase (EC 4.3.99.3). Genes: queE (BBP83_07040, A0A1C3CWN0)
  6-carboxy-5,6,7,8-tetrahydropterin + H(+) = 7-carboxy-7-carbaguanine + NH4(+) [RHEA:27974]
Member: 7-cyano-7-deazaguanine synthase (EC 6.3.4.20). Genes: queC (BBP83_07045, A0A1C3CWZ7)
  7-carboxy-7-carbaguanine + NH4(+) + 2 ATP = 7-cyano-7-carbaguanine + 2 AMP + 2 diphosphate + 2 H(+) [RHEA:27982]
